Pyridoxal 5'-phosphate biosynthesis in Bailinhaonella thermotolerans

Class: Cofactor biosynthesis. Proteins placed by automatic annotation (unreviewed entries).

Member: pyridoxal 5'-phosphate synthase (glutamine hydrolyzing) (EC 4.3.3.6). Genes: pdxS (D5H75_05580, A0A3A4AVW7)
  aldehydo-D-ribose 5-phosphate + D-glyceraldehyde 3-phosphate + L-glutamine = pyridoxal 5'-phosphate + L-glutamate + phosphate + 3 H2O + H(+) [RHEA:31507]
Member: pyridoxal 5'-phosphate synthase (glutamine hydrolyzing) (EC 4.3.3.6); glutaminase (EC 3.5.1.2). Genes: pdxT (D5H75_05570, A0A3A4AY08)
  aldehydo-D-ribose 5-phosphate + D-glyceraldehyde 3-phosphate + L-glutamine = pyridoxal 5'-phosphate + L-glutamate + phosphate + 3 H2O + H(+) [RHEA:31507]
  L-glutamine + H2O = L-glutamate + NH4(+) [RHEA:15889]
